One subsystem of AGORA2 Lactococcus lactis subsp lactis Il1403, a genome-scale metabolic model of Lactococcus lactis subsp lactis Il1403, version 2.01: 10 reactions and 11 genes.
Reactions are grouped by the subsystem they have in other AGORA2 strains.

1. tRNA uracil 4-sulfurtransferase
   Adenylyl-[ThiS protein] + S-sulfanylcysteine-[IscS protein] + Nicotinamide adenine dinucleotide phosphate - reduced ⇌ AMP + HS-[IscS protein] + Nicotinamide adenine dinucleotide phosphate + Thiocarboxy-[ThiS protein]  (cytoplasm)
   Genes: 272623.7.413_15.peg

2. thiazole phosphate synthesis
   ATP + L-cysteine + 1-deoxy-D-xylulose 5-phosphate + L-tyrosine → 4-Hydroxy-benzyl alcohol + 4-Methyl-5-(2-phosphoethyl)-thiazole + L-alanine + AMP + Carbon dioxide + Water + proton + Diphosphate  (cytoplasm)
   Genes: g.613.peg.1342 and unknown genes
   MetaNetX MNXR69971

3. thiamine-phosphate diphosphorylase, EC 2.5.1.3
   2-Methyl-4-amino-5-hydroxymethylpyrimidine diphosphate + 4-Methyl-5-(2-phosphoethyl)-thiazole + proton → Diphosphate + Thiamin monophosphate  (cytoplasm)
   Genes: 272623.1.peg.1297
   MetaNetX MNXR55960

4. thiamine-phosphate kinase, EC 2.7.4.16
   ATP + Thiamin monophosphate → ADP + Thiamine diphosphate  (cytoplasm)
   Genes: g.613.peg.1816

5. Thiamine-phosphate diphosphorylase
   2-Methyl-4-amino-5-hydroxymethylpyrimidine diphosphate + 4-Methyl-5-[2-(phosphonooxy)ethyl]-1,3-thiazole-2-carboxylate + 2 proton ⇌ Carbon dioxide + Diphosphate + Thiamin monophosphate  (cytoplasm)
   Genes: 272623.7.1364_5.peg

6. Thiamin Pyrophosphokinase (Ec 2.7.6.2)
   ATP + Thiamin → AMP + proton + Thiamine diphosphate  (cytoplasm)
   Genes: g.613.peg.1345
   KEGG R00619; MetaNetX MNXR104886

7. thiaminase, EC 3.5.99.2
   Water + Thiamin → 4-Amino-5-hydroxymethyl-2-methylpyrimidine + 4-Methyl-5-(2-hydroxyethyl)-thiazole + proton  (cytoplasm)
   Genes: g.613.peg.710 or g.613.peg.1292
   MetaNetX MNXR5106

8. hydroxymethylpyrimidine kinase (ATP), EC 2.7.1.49
   4-Amino-5-hydroxymethyl-2-methylpyrimidine + ATP → 4-Amino-2-methyl-5-phosphomethylpyrimidine + ADP + proton  (cytoplasm)
   Genes: 272623.1.peg.1298
   MetaNetX MNXR2985

9. phosphomethylpyrimidine kinase, EC 2.7.4.7
   4-Amino-2-methyl-5-phosphomethylpyrimidine + ATP → 2-Methyl-4-amino-5-hydroxymethylpyrimidine diphosphate + ADP  (cytoplasm)
   Genes: 272623.7.1365_18.peg
   MetaNetX MNXR69768

10. hydroxyethylthiazole kinase, EC 2.7.1.50
   4-Methyl-5-(2-hydroxyethyl)-thiazole + ATP → 4-Methyl-5-(2-phosphoethyl)-thiazole + ADP + proton  (cytoplasm)
   Genes: g.613.peg.61
   MetaNetX MNXR2946

Subsystem: Thiamine metabolism